Purine nucleoside salvage in Halpernia humi

Class: Purine metabolism. Proteins placed by automatic annotation (unreviewed entries).

Other members. Genes: SAMN05421847_1849 (A0A1H5YSQ3)
